Organism: Hymenobacter sediminicola. Proteins placed by automatic annotation (unreviewed entries).

Sub-pathway: protein N(6)-(lipoyl)lysine from octanoyl-[acyl-carrier-protein]
Step 1 of 2: lipoyl(octanoyl) transferase (EC 2.3.1.181). Genes: lipB (H4317_17790, A0A7G7W6H8)
  octanoyl-[ACP] + L-lysyl-[protein] = N(6)-octanoyl-L-lysyl-[protein] + holo-[ACP] + H(+) [RHEA:17665]
Step 2 of 2: lipoyl synthase (EC 2.8.1.8). Genes: lipA (H4317_01825, A0A7G7WCE1)
  [[Fe-S] cluster scaffold protein carrying a second [4Fe-4S](2+) cluster] + N(6)-octanoyl-L-lysyl-[protein] + 2 oxidized [2Fe-2S]-[ferredoxin] + 2 S-adenosyl-L-methionine + 4 H(+) = [[Fe-S] cluster scaffold protein] + N(6)-[(R)-dihydrolipoyl]-L-lysyl-[protein] + 4 Fe(3+) + 2 hydrogen sulfide + 2 5'-deoxyadenosine + 2 L-methionine + 2 reduced [2Fe-2S]-[ferredoxin] [RHEA:16585]

Pathway: protein lipoylation via endogenous pathway (protein modification) in Hymenobacter sediminicola.
